Thiamine metabolism in Halogeometricum borinquense DSM 11551
Subsystem of KBase model GCF_000172995.2, a genome-scale metabolic model of Halogeometricum borinquense DSM 11551. It holds 6 reactions and 5 genes.
The model file names no subsystems; reactions are grouped by the subsystem or pathway that their identifiers have in BiGG, VMH, KEGG or MetaCyc, so a group may be only a fragment of its pathway.

1. ATP:4-amino-5-hydroxymethyl-2-methylpyrimidine 5-phosphotransferase, EC 2.7.1.49
   ATP + Toxopyrimidine ⇌ ADP + H+ + 4-Amino-5-phosphomethyl-2-methylpyrimidine  (cytosol)
   Genes: thiD [HBOR_RS16655]

2. ATP:4-amino-2-methyl-5-phosphomethylpyrimidine phosphotransferase, EC 2.7.4.7
   ATP + H+ + 4-Amino-5-phosphomethyl-2-methylpyrimidine ⇌ ADP + 4-Amino-2-methyl-5-diphosphomethylpyrimidine  (cytosol)
   Genes: thiD [HBOR_RS16655]

3. 2-methyl-4-amino-5-hydroxymethylpyrimidine-diphosphate:4-methyl-5-(2-phosphoethyl)-thiazole 2-methyl-4-aminopyridine-5-methenyltransferase, EC 2.5.1.3
   4-Methyl-5--2-phosphoethyl-thiazole + 4-Amino-2-methyl-5-diphosphomethylpyrimidine ⇌ PPi + Thiamine phosphate  (cytosol)
   Genes: HBOR_RS12300 or thiE [HBOR_RS16640]

4. ATP:thiamin-phosphate phosphotransferase, EC 2.7.4.16
   ATP + H+ + Thiamine phosphate ⇌ ADP + TPP  (cytosol)
   Genes: thiL [HBOR_RS02225]

5. ATP:4-methyl-5-(2-hydroxyethyl)-thiazole 2-phosphotransferase, EC 2.7.1.50
   ATP + 4-Methyl-5--2-hydroxyethyl-thiazole ⇌ ADP + H+ + 4-Methyl-5--2-phosphoethyl-thiazole  (cytosol)
   Genes: thiM [HBOR_RS16645]

6. 1-Deoxy-D-xylulose-5-phosphate pyruvate-lyase (carboxylating), EC 2.2.1.7
   Pyruvate + H+ + Glyceraldehyde3-phosphate → CO2 + 1-deoxy-D-xylulose5-phosphate  (cytosol)